PlantSEED subsystem: Arginine metabolism and urea cycle

Organism: Ostreococcus lucimarinus. PlantSEED functional roles with their genes and reactions; genes were assigned by protein similarity to curated Arabidopsis enzymes.

Carbamoyl-phosphate synthase large chain (EC 6.3.5.5)
  genes: 42572
  H2O + 2 ATP + L-Glutamine + H2CO3 <=> 2 ADP + Phosphate + L-Glutamate + 2 H+ + Carbamoylphosphate
Carbamoyl-phosphate synthase small chain (EC 6.3.5.5)
  genes: 28074
  H2O + 2 ATP + L-Glutamine + H2CO3 <=> 2 ADP + Phosphate + L-Glutamate + 2 H+ + Carbamoylphosphate
N-acetylglutamate synthase (EC 2.3.1.1)
  genes: 33128, 1828
  Acetyl-CoA + L-Glutamate <=> CoA + H+ + N-Acetyl-L-glutamate
Acetylglutamate kinase (EC 2.7.2.8)
  genes: 52011
  ATP + N-Acetyl-L-glutamate <=> ADP + n-acetylglutamyl-phosphate
N-acetyl-gamma-glutamyl-phosphate reductase (EC 1.2.1.38)
  genes: 43628
  NADP + Phosphate + 2-Acetamido-5-oxopentanoate <=> NADPH + H+ + n-acetylglutamyl-phosphate
Acetylornithine deacetylase (EC 3.5.1.16)
  genes: 29911
  H2O + N-Acetylornithine <=> Acetate + Ornithine
Ornithine carbamoyltransferase (EC 2.1.3.3)
  genes: 28754
  Ornithine + Carbamoylphosphate <=> Phosphate + H+ + Citrulline
Argininosuccinate synthase (EC 6.3.4.5)
  genes: 19853
  ATP + L-Aspartate + Citrulline <=> PPi + AMP + H+ + L-Argininosuccinate
Argininosuccinate lyase (EC 4.3.2.1)
  genes: 26950
  L-Argininosuccinate <=> L-Arginine + Fumarate
Urease (EC 3.5.1.5)
  genes: 30221
  H2O + 2 H+ + Urea => CO2 + 2 NH3
Acetylornithine aminotransferase (EC 2.6.1.11)
  genes: 19153
  2-Oxoglutarate + N-Acetylornithine <=> L-Glutamate + 2-Acetamido-5-oxopentanoate
Glutamate N-acetyltransferase (EC 2.3.1.35)
  genes: 33128
  L-Glutamate + N-Acetylornithine <=> Ornithine + N-Acetyl-L-glutamate

Class: Amino acids

MetaCyc pathways covered: L-arginine biosynthesis II (acetyl cycle); L-ornithine biosynthesis I; nitric oxide biosynthesis II (mammals); urea degradation II